MapMan bin: Coenzyme metabolism > molybdenum cofactor biosynthesis > molybdenum ion insertion > bifunctional molybdopterin adenylyltransferase and molybdenumtransferase (CNX1)
Species: Quercus lobata
Database: MapMan bin assignment (PLAZA 5.0)
Identifier: 7.1.3.1
Parent bin: Coenzyme metabolism > molybdenum cofactor biosynthesis > molybdenum ion insertion

Genes assigned to this bin (1):
- QL01p007286
